Methylglyoxal Metabolism in Pseudomonas oryzae KCTC 32247
Subsystem of EMBL GEMs Pseudomonas oryzae KCTC 32247, a genome-scale metabolic model of Pseudomonas oryzae KCTC 32247. It holds 4 reactions and 5 genes.
The model file names no subsystems; reactions are grouped by the subsystem or pathway that their identifiers have in BiGG, VMH, KEGG or MetaCyc, so a group may be only a fragment of its pathway.

1. Methylglyoxal synthase, EC 4.2.3.3
   Dihydroxyacetone phosphate => Methylglyoxal + Phosphate  (cytosol)
   Genes: none (spontaneous)

2. Aldose reductase (methylglyoxal), EC 1.1.1.-
   H+ + Methylglyoxal + NADPH => Acetol + NADP+  (cytosol)
   Genes: WP_090350817.1

3. Lactoylglutathione lyase, EC 4.4.1.5
   Reduced glutathione + Methylglyoxal => (R)-S-Lactoylglutathione  (cytosol)
   Genes: WP_090348539.1 or WP_090349076.1

4. Hydroxyacylglutathione hydrolase, EC 3.1.2.6
   H2O + (R)-S-Lactoylglutathione => Reduced glutathione + H+ + D-Lactate  (cytosol)
   Genes: WP_090347479.1 or WP_090348411.1